Organism: Isoptericola variabilis 225, genome GCF_000215105.1 (Actinomycetota); 1 of 1 orthologous groups of one pathway present.

- Eda, 2-keto-3-deoxy-6-phosphogluconate aldolase (COG0800; EC 4.1.2.14): ISOVA_RS02290 (WP_013837646.1, 215 aa)

Pathway or system: Entner-Doudoroff pathway.
